One subsystem of Path2Models BMID000000140701, a genome-scale metabolic model of Drosophila yakuba: 5 reactions and 6 genes.
The model assigns no subsystems; reactions are grouped by the KEGG pathway of their KEGG reaction, so a group may be only a fragment of its pathway. Arrows are two-way because the pipeline did not curate directions.

- H(+) + L-glutamine zwitterion + ADP + phosphate <-> NH4(+) + ATP + L-glutamate in the intracellular. L-Glutamate:ammonia ligase (ADP-forming) (EC 6.3.1.2), encoded by Gs2 [Dyak_GE15935] or Gs1 [Dyak_GE16593] or GLS [Dyak_GE13430]. KEGG R00253.
- H(+) + 2-oxoglutarate + L-glutamine zwitterion + NADPH <-> NADP(+) + 2 L-glutamate in the intracellular. L-Glutamate:NADP+ oxidoreductase (transaminating) (EC 1.4.1.13), encoded by LOC6534405 [Dyak_GE22188] or Gdh [Dyak_GE10843] or bb8 [Dyak_GE23967]. KEGG R00114.
- H(+) + NADH(2-) + 2-oxoglutarate + L-glutamine zwitterion <-> NAD(+) + 2 L-glutamate in the intracellular. L-glutamate:NAD+ oxidoreductase (transaminating) (EC 1.4.1.14), encoded by LOC6534405 [Dyak_GE22188] or Gdh [Dyak_GE10843] or bb8 [Dyak_GE23967]. KEGG R00093.
- H2O + NAD(+) + L-glutamate <-> H(+) + NADH(2-) + NH4(+) + 2-oxoglutarate in the intracellular. L-glutamate:NAD+ oxidoreductase (deaminating) (EC 1.4.1.2, 1.4.1.3, 1.4.1.4), encoded by Gdh [Dyak_GE10843] or bb8 [Dyak_GE23967] or LOC6534405 [Dyak_GE22188]. KEGG R00243.
- H2O + NADP(+) + L-glutamate <-> H(+) + NH4(+) + 2-oxoglutarate + NADPH in the intracellular. L-Glutamate:NADP+ oxidoreductase (deaminating) (EC 1.4.1.13, 1.4.1.2, 1.4.1.3, 1.4.1.4), encoded by Gdh [Dyak_GE10843] or bb8 [Dyak_GE23967] or LOC6534405 [Dyak_GE22188]. KEGG R00248.

Subsystem: Nitrogen metabolism